MapMan bin: Cytoskeleton organisation > microfilament network > actin-membrane compartment interaction > NET-type actin-membrane nexus protein families > actin-binding protein (NET4)
Species: Oryza sativa ssp. indica
Database: MapMan bin assignment (PLAZA 5.0)
Identifier: 20.2.5.1.4
Parent bin: Cytoskeleton organisation > microfilament network > actin-membrane compartment interaction > NET-type actin-membrane nexus protein families

Genes assigned to this bin (3):
- OsR498G0509822800.01
- OsR498G0100225000.01
- OsR498G0100224600.01
